Archaeosine-tRNA biosynthesis in Methanolobus tindarius DSM 2278

Class: tRNA modification. Proteins placed by automatic annotation (unreviewed entries).

Member: tRNA-guanine(15) transglycosylase (EC 2.4.2.48). Genes: tgtA (MettiDRAFT_1804, W9DRH4)
  guanosine(15) in tRNA + 7-cyano-7-carbaguanine = 7-cyano-7-carbaguanosine(15) in tRNA + guanine [RHEA:43164]
Other members. Genes: MettiDRAFT_1438 (W9DWC7)
